KBase model GCF_000013165.1: Arginine and proline metabolism
Organism: Ehrlichia sennetsu str. Miyayama
6 reactions and 1 gene.
The model file names no subsystems; reactions are grouped by the subsystem or pathway that their identifiers have in BiGG, VMH, KEGG or MetaCyc, so a group may be only a fragment of its pathway.

reaction | equation | compartment | EC | gene rule | PMID
N2-succinyl-L-ornithine:2-oxoglutarate 5-aminotransferase | 2-Oxoglutarate + N2-Succinyl-L-ornithine ⇌ L-Glutamate + N-Succinyl-L-glutamate 5-semialdehyde | cytosol | 2.6.1.13, 2.6.1.81 | NSE_RS03465 | -
N2-Acetyl-L-ornithine:2-oxoglutarate aminotransferase | 2-Oxoglutarate + N-Acetylornithine ⇌ L-Glutamate + 2-Acetamido-5-oxopentanoate | cytosol | 2.6.1.11 | NSE_RS03465 | -
L-Ornithine:2-oxo-acid aminotransferase | 2-Oxoglutarate + Ornithine ⇌ L-Glutamate + L-Glutamate5-semialdehyde | cytosol | 2.6.1.13 | NSE_RS03465 | -
L-glutamate 5-semialdehyde dehydratase (spontaneous) | L-Glutamate5-semialdehyde → H2O + H+ + 1-Pyrroline-5-carboxylate | cytosol | - | - | -
L-Proline:NAD+ 5-oxidoreductase | NADH + 2 H+ + 1-Pyrroline-5-carboxylate → NAD + L-Proline | cytosol | 1.5.1.2 | - | -
L-ornithine carboxy-lyase (putrescine-forming) | Ornithine + H+ → CO2 + Putrescine | cytosol | 4.1.1.17 | - | -